Polypeptide chain elongation in Epilithonimonas lactis

Class: Protein biosynthesis. Proteins placed by automatic annotation (unreviewed entries).

Other members. Genes: efp (IO89_07980, A0A085BHG3)
